RNA biosynthesis > RNA polymerase I-dependent transcription > transcription initiation factor (BRP1)
Tripterygium wilfordii, MapMan bin assignment (PLAZA 5.0)

Identifier: 15.2.2
Parent bin: RNA biosynthesis > RNA polymerase I-dependent transcription

Genes assigned to this bin (1):
- TWI73G0565
